# Benzoate degradation - Fervidobacterium islandicum
KEGG pathway fia00362
Organism: Fervidobacterium islandicum (Prokaryotes > Bacteria > Thermotogota > Fervidobacterium)
Projected from a reference pathway through KEGG orthologs, so not all of it need apply to this organism.
Class: Metabolism > Xenobiotics biodegradation and metabolism

Reactions
Acetoacetyl-CoA => Acetyl-CoA. 2 Acetyl-CoA <=> CoA + Acetoacetyl-CoA (R00238, EC 2.3.1.9). Catalysed by acetyl-CoA C-acetyltransferase: NA23_01200.
Glutaconyl-1-CoA => Crotonoyl-CoA. Glutaconyl-1-CoA <=> Crotonoyl-CoA + CO2 (R03028, EC 1.3.8.6, 7.2.4.5). Catalysed by carboxybiotin decarboxylase: NA23_08240, NA23_08075; glutaconyl-CoA/methylmalonyl-CoA decarboxylase subunit gamma: NA23_08030; glutaconyl-CoA/methylmalonyl-CoA decarboxylase subunit delta: NA23_08035.
